# Vesicle trafficking > post-Golgi trafficking > clathrin coated vesicle (CCV) machinery > AP-1 trans-Golgi network cargo adaptor complex

Organism: Durio zibethinus
Source: MapMan bin assignment (PLAZA 5.0)

Vesicle trafficking > post-Golgi trafficking > clathrin coated vesicle (CCV) machinery > AP-1 trans-Golgi network cargo adaptor complex > large subunit gamma (AP1G) (2):
- Duzib251G0010
- Duzib268G0481

Vesicle trafficking > post-Golgi trafficking > clathrin coated vesicle (CCV) machinery > AP-1 trans-Golgi network cargo adaptor complex > large subunit beta (AP1/2B) (2):
- Duzib205G0508
- Duzib084G0730

Vesicle trafficking > post-Golgi trafficking > clathrin coated vesicle (CCV) machinery > AP-1 trans-Golgi network cargo adaptor complex > medium subunit mu (AP1M) (2):
- Duzib268G1760
- Duzib248G0899

Vesicle trafficking > post-Golgi trafficking > clathrin coated vesicle (CCV) machinery > AP-1 trans-Golgi network cargo adaptor complex > small subunit sigma (AP1S) (4):
Duzib132G0319 Duzib248G1189 Duzib116G0219 Duzib052G0443

Identifier: 22.3.1.2
Parent bin: Vesicle trafficking > post-Golgi trafficking > clathrin coated vesicle (CCV) machinery
Child terms with annotated genes: Vesicle trafficking > post-Golgi trafficking > clathrin coated vesicle (CCV) machinery > AP-1 trans-Golgi network cargo adaptor complex > large subunit gamma (AP1G) (2); Vesicle trafficking > post-Golgi trafficking > clathrin coated vesicle (CCV) machinery > AP-1 trans-Golgi network cargo adaptor complex > large subunit beta (AP1/2B) (2); Vesicle trafficking > post-Golgi trafficking > clathrin coated vesicle (CCV) machinery > AP-1 trans-Golgi network cargo adaptor complex > medium subunit mu (AP1M) (2); Vesicle trafficking > post-Golgi trafficking > clathrin coated vesicle (CCV) machinery > AP-1 trans-Golgi network cargo adaptor complex > small subunit sigma (AP1S) (4)
